MapMan bin: Protein biosynthesis > mRNA quality control > Exon Junction complex (EJC) > core components > component Y14
Species: Setaria italica
Database: MapMan bin assignment (PLAZA 5.0)
Identifier: 17.3.1.1.3
Parent bin: Protein biosynthesis > mRNA quality control > Exon Junction complex (EJC) > core components

Genes assigned to this bin (3):
- Seita.9G042600
- Seita.J001100
- Seita.3G056100
